Base excision repair - Aphidius gifuensis
KEGG pathway agif03410
Organism: Aphidius gifuensis (Eukaryotes > Animals > Insects > Hymenoptera)
Genes are placed on KEGG's reference pathway by orthology. The organism may not use every step.
Class: Genetic Information Processing > Replication and repair

## Genes
* Ogg1 (122858751): N-glycosylase/DNA lyase [K03660; EC 3.2.2.-, 4.2.99.18]
* Smug (122855875): single-strand selective monofunctional uracil DNA glycosylase isoform X1 [K10800; EC 3.2.2.-]
* 122851338: DNA-3-methyladenine glycosylase-like isoform X1 [K03652; EC 3.2.2.21]
* 122847594: LOW QUALITY PROTEIN: recombination repair protein 1-like [K10771; EC 3.1.11.2]
* PNKP (122861053): uncharacterized protein F21D5.5 isoform X1 [K08073; EC 3.1.3.32, 2.7.1.78]
* 122853204: probable tyrosyl-DNA phosphodiesterase [K10862; EC 3.1.4.-]
* 122854216: probable tyrosyl-DNA phosphodiesterase [K10862; EC 3.1.4.-]
* 122856163: uncharacterized threonine-rich GPI-anchored glycoprotein PJ4664.02-like [K10862; EC 3.1.4.-]
* 122856164: altered inheritance of mitochondria protein 3-like [K10862; EC 3.1.4.-]
* 122856670: probable tyrosyl-DNA phosphodiesterase [K10862; EC 3.1.4.-]
* 122851875: high mobility group protein DSP1-like isoform X1 [K10802]
* 122848944: poly [ADP-ribose] polymerase [K24070; EC 2.4.2.30]
* 122849459: poly [ADP-ribose] polymerase-like [K24070; EC 2.4.2.30]
* 122849462: poly [ADP-ribose] polymerase-like [K24070; EC 2.4.2.30]
* 122855903: poly(ADP-ribose) glycohydrolase-like [K07759; EC 3.2.1.143]
* 122859795: poly(ADP-ribose) glycohydrolase-like [K07759; EC 3.2.1.143]
* 122859811: poly(ADP-ribose) glycohydrolase-like [K07759; EC 3.2.1.143]
* 122859813: poly(ADP-ribose) glycohydrolase-like [K07759; EC 3.2.1.143]
* 122849771: ADP-ribose glycohydrolase ARH3-like [K11687; EC 3.2.1.143]
* XRCC1 (122851408): DNA repair protein XRCC1 [K10803]
* tam (122858621): DNA polymerase subunit gamma-1, mitochondrial [K02332; EC 2.7.7.7]
* 122849586: DNA polymerase subunit gamma-2, mitochondrial-like [K02333]
* 122850316: DNA polymerase subunit gamma-2, mitochondrial-like [K02333]
* DNAlig3 (122855173): DNA ligase 3 isoform X1 [K10776; EC 6.5.1.1]
* DNApol-delta (122858658): DNA polymerase delta catalytic subunit isoform X1 [K02327; EC 2.7.7.7]
* 122849577: DNA polymerase delta subunit 2-like [K02328]
* PolD3 (122857028): DNA polymerase delta subunit 3 [K03504]
* DNApol-epsilon255 (122857488): DNA polymerase epsilon catalytic subunit A [K02324; EC 2.7.7.7]
* DNApol-epsilon58 (122855890): DNA polymerase epsilon subunit 2 [K02325; EC 2.7.7.7]
* 122856619: DNA polymerase epsilon subunit 3-like [K02326; EC 2.7.7.7]
* 122856631: DNA polymerase epsilon subunit 3-like [K02326; EC 2.7.7.7]
* Gnf1 (122855724): replication factor C subunit 1 [K10754]
* 122847665: replication factor C subunit 4 [K10755]
* RfC4 (122857145): replication factor C subunit 2 [K10755]
* RfC3 (122851509): replication factor C subunit 5 [K10756]
* RfC38 (122859554): replication factor C subunit 3 [K10756]
* Fen1 (122861108): flap endonuclease 1 [K04799; EC 3.1.-.-]
* DNAlig1 (122859148): DNA ligase 1-like isoform X1 [K10747; EC 6.5.1.1, 6.5.1.6, 6.5.1.7]
